A KEGG organism pathway
Organism: Candidatus Electrothrix scaldis (Prokaryotes > Bacteria > Thermodesulfobacteriota > Electrothrix)
Projected from a reference pathway through KEGG orthologs, so not all of it need apply to this organism.

Reactions:
  2-Hydroxymuconate <=> gamma-Oxalocrotonate (R03966, EC 5.3.2.6). Catalysed by 4-oxalocrotonate tautomerase: SD837_03045.
  3-Carboxy-cis,cis-muconate => 2-Carboxy-2,5-dihydro-5-oxofuran-2-acetate. 2-Carboxy-2,5-dihydro-5-oxofuran-2-acetate <=> 3-Carboxy-cis,cis-muconate (R03307, EC 5.5.1.2). Catalysed by 3-carboxy-cis,cis-muconate cycloisomerase: SD837_03960.

The pathway described above: Benzoate degradation - Candidatus Electrothrix scaldis
KEGG pathway esd00362
Class: Metabolism > Xenobiotics biodegradation and metabolism
